A KEGG organism pathway
Organism: Candidatus Pelagisphaera phototrophica (Prokaryotes > Bacteria > Verrucomicrobiota > Pelagisphaera)
Genes are placed on KEGG's reference pathway by orthology. The organism may not use every step.

Reaction sequence 1 (genes listed for only part of it):
1) D-Glucose 1-phosphate => UDP-glucose. Reaction R00289. No gene is listed for this step.
2) UDP-glucose => Amylose. Reaction R00292. No gene is listed for this step.
3) From the substrate of step 1: D-Glucose 1-phosphate => ADP-glucose. ATP + D-Glucose 1-phosphate <=> Diphosphate + ADP-glucose (R00948, EC 2.7.7.27). Catalysed by glucose-1-phosphate adenylyltransferase: GA004_12105.
4) ADP-glucose => Amylose. ADP-glucose + Amylose <=> ADP + Amylose (R02421, EC 2.4.1.21). Catalysed by starch synthase: glgA (GA004_15320).
5) Amylose <=> Starch (R02110, EC 2.4.1.18). Catalysed by 1,4-alpha-glucan branching enzyme: glgB (GA004_14730).

Reaction sequence 2:
1) Starch => D-Glucose 1-phosphate. Starch + Orthophosphate <=> Amylose + D-Glucose 1-phosphate (R02111, EC 2.4.1.1). Catalysed by glycogen phosphorylase: GA004_08865; 4-alpha-glucanotransferase: malQ (GA004_15430).
2) D-Glucose 1-phosphate <=> D-Glucose 6-phosphate (R08639, EC 5.4.2.2). Catalysed by phosphoglucomutase: GA004_10385.

Further reactions:
- D-Glucose 6-phosphate <=> D-Fructose 6-phosphate (R00771, EC 5.3.1.9). Catalysed by glucose-6-phosphate isomerase: GA004_08565.
- Cellulose => Cellodextrin. Cellulose + H2O <=> Cellulose + Cellodextrin (R11307, EC 3.2.1.4). Catalysed by endoglucanase: GA004_15760.
- Cellodextrin <=> Cellobiose (R11308, EC 3.2.1.4). Catalysed by endoglucanase: GA004_15760.
- Maltose => D-Glucose + Amylose. Amylose + n D-Glucose <=> n Maltose (R05196, EC 2.4.1.25). Catalysed by 4-alpha-glucanotransferase: malQ.
- Sucrose => D-Glucose + D-Fructose. Sucrose + H2O <=> D-Fructose + D-Glucose (R00801, EC 3.2.1.26). Catalysed by beta-fructofuranosidase: GA004_07210.
- D-Fructose => D-Fructose 6-phosphate. ATP + D-Fructose <=> ADP + D-Fructose 6-phosphate (R00760, EC 2.7.1.4). Catalysed by fructokinase: GA004_07180.
- Sucrose 6-phosphate => D-Fructose + D-Glucose 6-phosphate. Sucrose 6-phosphate + H2O <=> D-Fructose + D-Glucose 6-phosphate (R03921, EC 3.2.1.26). Catalysed by beta-fructofuranosidase: GA004_07210.

Name of this pathway: Starch and sucrose metabolism - Candidatus Pelagisphaera phototrophica
KEGG pathway ppht00500
Class: Metabolism > Carbohydrate metabolism

Modules complete in this genome:
- Glycogen biosynthesis, glucose-1P => glycogen/starch (M00854)
